Dafachronic acid biosynthesis in Gymnodraco acuticeps

Class: Steroid hormone biosynthesis. Proteins placed by automatic annotation (unreviewed entries).

Member: cholesterol 7-desaturase (EC 1.14.19.21). Genes: zgc:92275 (A0A6P8TEC6)
  cholesterol + NADH + O2 + H(+) = 7-dehydrocholesterol + NAD(+) + 2 H2O [RHEA:51644]
  cholesterol + NADPH + O2 + H(+) = 7-dehydrocholesterol + NADP(+) + 2 H2O [RHEA:45024]
